Organism: Duganella radicis. Proteins placed by automatic annotation (unreviewed entries).

Sub-pathway: D-alanine from L-alanine
Step 1 of 1: alanine racemase (EC 5.1.1.1). Genes: alr (GM676_14255, A0A6L6PJ07)
  L-alanine = D-alanine [RHEA:20249]

Pathway: D-alanine biosynthesis (amino-acid biosynthesis) in Duganella radicis.
